Organism: Marixanthomonas ophiurae. Proteins placed by automatic annotation (unreviewed entries).

Other members. Genes: DZ858_03500 (A0A3E1QAJ3)

Pathway: UDP-alpha-D-xylose biosynthesis (nucleotide-sugar biosynthesis) in Marixanthomonas ophiurae.
